One subsystem of EMBL GEMs Orenia metallireducens Z6, a genome-scale metabolic model of Orenia metallireducens Z6: 6 reactions and 2 genes.
The model file names no subsystems; reactions are grouped by the subsystem or pathway that their identifiers have in BiGG, VMH, KEGG or MetaCyc, so a group may be only a fragment of its pathway.

- Flavin adenine dinucleotide reduced + O2 + 4-Hydroxyphenylacetate → Flavin adenine dinucleotide oxidized + H2O + 3-4-Dihydroxyphenylacetate in the cytosol. 4 hydroxyphenylacetate 3 monooxygenase FADH2 (EC 1.14.14.9), no gene assigned.
- O2 + 3-4-Dihydroxyphenylacetate → H+ + 2-Hydroxy-5-carboxymethylmuconate-Semialdehyde in the cytosol. 3 4 dihydroxyphenylacetate 2 3 dioxygenase (EC 1.13.11.15), encoded by WP_068715917.1.
- 5-Carboxymethyl-2-hydroxymuconate → 5-Carboxy-2-oxohept-3-enedioate in the cytosol. 5 carboxymethyl 2 hydroxymuconate delta isomerase (EC 5.3.3.10), no gene assigned.
- H+ + 5-Carboxy-2-oxohept-3-enedioate → CO2 + 2-Hydroxyhepta-2-4-dienedioate in the cytosol. 5 carboxy 2 oxohept 3 enedioate decarboxylation, encoded by WP_068715879.1.
- H2O + 2-Hydroxyhepta-2-4-dienedioate → 4-Hydroxy-2-ketopimelate in the cytosol. 2hh24dd hydratase, no gene assigned.
- 4-Hydroxy-2-ketopimelate → Pyruvate + Succinic semialdehyde in the cytosol. 4h2kpi Lyase (EC 4.1.2.52), no gene assigned.

Subsystem: 4 hydroxyphenylacetate catabolism